# RNA polymerase - Eutypa lata
KEGG pathway ela03020
Organism: Eutypa lata (Eukaryotes > Fungi > Ascomycetes > Sordariomycetes)
The steps and any description are KEGG's general ones. This genome's genes are matched to them by orthology.
Only part of this genome's gene assignments is listed here.
Class: Genetic Information Processing > Transcription

[Genes]
* UCREL1_11573: putative dna-directed rna polymerase i subunit rpa1 protein [K02999; EC 2.7.7.6]
* UCREL1_11460: putative transcription factor s-ii protein [K03000]
* UCREL1_11328: putative dna-directed rna polymerase i subunit rpa2 protein [K03002; EC 2.7.7.6]
* UCREL1_9012: putative dna-dependent rna polymerase i subunit a43 protein [K03004]
* UCREL1_4549: putative a49-like rna polymerase i associated factor protein [K03005]
* UCREL1_1205: putative rna polymerase ii largest subunit protein [K03006; EC 2.7.7.6]
* UCREL1_1430: putative dna-directed rna polymerases i ii iii subunit 10 protein [K03007]
* UCREL1_375: putative dna-directed rna polymerase ii subunit rpb11 protein [K03008]
* UCREL1_4451: putative metallothionein-i gene transcription activator protein [K03009]
* UCREL1_7799: putative dna-directed rna polymerase ii subunit rpb2 protein [K03010; EC 2.7.7.6]
* UCREL1_9891: putative rna polymerase rpb4 protein [K03012]
* UCREL1_8824: putative dna-directed rna polymerases ii 24 kda polypeptide protein [K03013]
* UCREL1_9247: putative dna-directed rna polymerases i protein [K03014]
* UCREL1_7499: hypothetical protein [K03015]
* UCREL1_11683: putative dna-directed rna polymerase iii subunit rpc1 protein [K03018; EC 2.7.7.6]
* UCREL1_9035: putative dna-directed rna polymerase iii subunit rpc10 protein [K03019]
* UCREL1_8394: putative dna-directed rna polymerase i and iii 14 kda polypeptide protein [K03020]
* UCREL1_1038: putative dna-directed rna polymerase iii 130 kda polypeptide protein [K03021; EC 2.7.7.6]
* UCREL1_560: putative dna-directed rna polymerase iii polypeptide protein [K03022]
* UCREL1_8829: putative rna polymerase iii subunit rpc82 protein [K03023]
* UCREL1_5758: putative dna-directed rna polymerase iii subunit protein [K03024]
* UCREL1_8437: putative dna-directed rna polymerase iii subunit rpc6 protein [K03025]
* UCREL1_2658: putative dna-directed rna polymerase iii protein [K03026]
* UCREL1_9849: putative dna-directed rna polymerases i and iii 40 kda polypeptide protein [K03027]
* UCREL1_2852: putative rna polymerase iii subunit c17 protein [K25304]
